A KEGG organism pathway
Organism: Nibricoccus aquaticus HZ-65 (Prokaryotes > Bacteria > Verrucomicrobiota > Nibricoccus)
Genes are placed on KEGG's reference pathway by orthology. The organism may not use every step.

Reactions
1-Acyl-sn-glycerol 3-phosphate => Phosphatidate. Phosphatidate + CoA <=> 1-Acyl-sn-glycerol 3-phosphate + Acyl-CoA (R02241, EC 2.3.1.51). Catalysed by 1-acyl-sn-glycerol-3-phosphate acyltransferase: CMV30_03175.
Glycerol => sn-Glycerol 3-phosphate. ATP + Glycerol <=> ADP + sn-Glycerol 3-phosphate (R00847, EC 2.7.1.30). Catalysed by glycerol kinase: CMV30_04830, glpK (CMV30_06480).
Acyl phosphate + sn-Glycerol 3-phosphate => 1-Acyl-sn-glycerol 3-phosphate. Acyl phosphate + sn-Glycerol 3-phosphate <=> 1-Acyl-sn-glycerol 3-phosphate + Orthophosphate (R12241, EC 2.3.1.275). Catalysed by acyl phosphate:glycerol-3-phosphate acyltransferase: plsY (CMV30_17730).
1,2-Diacyl-sn-glycerol => Phosphatidate. ATP + 1,2-Diacyl-sn-glycerol <=> ADP + Phosphatidate (R02240, EC 2.7.1.107). Catalysed by diacylglycerol kinase (ATP): CMV30_04095, CMV30_09985.
1,2-Diacyl-sn-glycerol => 3-D-Glucosyl-1,2-diacylglycerol. UDP-glucose + 1,2-Diacyl-sn-glycerol <=> UDP + 3-D-Glucosyl-1,2-diacylglycerol (R02689, EC 2.4.1.315). Catalysed by processive 1,2-diacylglycerol beta-glucosyltransferase: CMV30_10460, CMV30_13670.
3-D-Glucosyl-1,2-diacylglycerol => Diglucosyldiacylglycerol. 3-D-Glucosyl-1,2-diacylglycerol + UDP-glucose <=> Diglucosyldiacylglycerol + UDP (R04377, EC 2.4.1.315). Catalysed by processive 1,2-diacylglycerol beta-glucosyltransferase: CMV30_10460, CMV30_13670.
Digalactosyl-diacylglycerol => 1,2-Diacyl-3-beta-D-galactosyl-sn-glycerol. Digalactosyl-diacylglycerol + H2O <=> 1,2-Diacyl-3-beta-D-galactosyl-sn-glycerol + D-Galactose (R04470, EC 3.2.1.22). Catalysed by alpha-galactosidase: CMV30_16545; alpha-galactosidase: CMV30_05145, CMV30_17205, CMV30_15700.
1,2-Diacyl-sn-glycerol => 1,2-Diacyl-3-alpha-D-glucosyl-sn-glycerol. UDP-glucose + 1,2-Diacyl-sn-glycerol <=> UDP + 1,2-Diacyl-3-alpha-D-glucosyl-sn-glycerol (R10850, EC 2.4.1.337). Catalysed by 1,2-diacylglycerol 3-alpha-glucosyltransferase: CMV30_01400.
D-Glycerate => 2-Phospho-D-glycerate. D-Glycerate + ATP <=> 2-Phospho-D-glycerate + ADP (R08572, EC 2.7.1.165). Catalysed by glycerate 2-kinase: CMV30_18625.
Acyl-[acyl-carrier protein] => Acyl phosphate. Acyl-[acyl-carrier protein] + Orthophosphate <=> Acyl phosphate + Acyl-carrier protein (R12240, EC 2.3.1.274). Catalysed by phosphate acyltransferase: CMV30_02445.

The pathway described above: Glycerolipid metabolism - Nibricoccus aquaticus HZ-65
KEGG pathway vbh00561
Class: Metabolism > Lipid metabolism
